1,6-anhydro-N-acetylmuramate degradation in Faunimonas pinastri

Class: Amino-sugar metabolism. Proteins placed by automatic annotation (unreviewed entries).

Member: anhydro-N-acetylmuramic acid kinase (EC 2.7.1.170). Genes: anmK (SAMN05216548_102279, A0A1H9CX91)
  1,6-anhydro-N-acetyl-beta-muramate + ATP + H2O = N-acetyl-D-muramate 6-phosphate + ADP + H(+) [RHEA:24952]
